MapMan bin: Protein homeostasis > proteolysis > serine-type peptidase activities > S16-class protease (LON)
Species: Eragrostis curvula
Database: MapMan bin assignment (PLAZA 5.0)
Identifier: 19.4.2.4
Parent bin: Protein homeostasis > proteolysis > serine-type peptidase activities

Genes assigned to this bin (11):
EJB05_36755 EJB05_05506 EJB05_51545 EJB05_35868 EJB05_17013 EJB05_06918 EJB05_43671 EJB05_10421 EJB05_06032 EJB05_05523 EJB05_12372
